Lysine biosynthesis in unclassified Ruminococcaceae (metagenomic species pangenome msp_0400)
Subsystem of Gut microbiome atlas model msp_0400, a genome-scale metabolic model of unclassified Ruminococcaceae (metagenomic species pangenome msp_0400). It holds 15 reactions.
The model file names no subsystems; reactions are grouped by the subsystem or pathway that their identifiers have in BiGG, VMH, KEGG or MetaCyc, so a group may be only a fragment of its pathway.

1. L-2-Aminoadipate:2-oxoglutarate aminotransferase (rxn01423), EC 2.6.1.39
   2-Oxoglutarate + L-2-Aminoadipate ⇌ L-Glutamate + 2-Oxoadipate  (cytosol)

2. Acetyl-L,L-diaminopimelate aminotransferase (rxn03086), EC 2.6.1.-
   2-Oxoglutarate + N-acetyl-LL-2,6-diaminopimelate ⇌ L-Glutamate + L-2-Acetamido-6-oxopimelate  (cytosol)

3. N-Succinyl-L-2,6-diaminoheptanedioate:2-ocoglytarate (rxn03087), EC 2.6.1.17
   2-Oxoglutarate + N-Succinyl-L-2,6-diaminopimelate ⇌ L-Glutamate + N-Succinyl-L-2-amino-6-oxopimelate  (cytosol)

4. Succinyl-CoA:2,3,4,5-tetrahydropyridine-2,6-dicarboxylate (rxn03031), EC 2.3.1.117
   CoA + N-Succinyl-L-2-amino-6-oxopimelate → H2O + Succinyl-CoA + tetrahydrodipicolinate  (cytosol)

5. 2,3,4,5-Tetrahydrodipicolinate:NAD+ oxidoreductase (rxn02928), EC 1.3.1.26
   NAD + tetrahydrodipicolinate ⇌ NADH + H+ + Dihydrodipicolinate  (cytosol)

6. 2,3,4,5-Tetrahydrodipicolinate:NADP+ oxidoreductase (rxn02929), EC 1.3.1.26
   NADP + tetrahydrodipicolinate ⇌ NADPH + H+ + Dihydrodipicolinate  (cytosol)

7. Acetyl-CoA:L-2,3,4,5-tetrahydrodipicolinate N2-acetyltransferase (rxn03030), EC 2.3.1.89
   H2O + Acetyl-CoA + tetrahydrodipicolinate ⇌ CoA + L-2-Acetamido-6-oxopimelate  (cytosol)

8. N6-Acetyl-LL-2,6-diaminoheptanedioate amidohydrolase (rxn01972), EC 3.5.1.47
   H2O + N-acetyl-LL-2,6-diaminopimelate → Acetate + LL-2,6-Diaminopimelate  (cytosol)

9. N-Succinyl-LL-2,6-diaminoheptanedioate amidohydrolase (rxn01973), EC 3.5.1.18
   H2O + N-Succinyl-L-2,6-diaminopimelate ⇌ Succinate + LL-2,6-Diaminopimelate  (cytosol)

10. LL-2,6-Diaminoheptanedioate 2-epimerase (rxn01974), EC 5.1.1.7
   LL-2,6-Diaminopimelate ⇌ meso-2,6-Diaminopimelate  (cytosol)

11. meso-2,6-Diaminoheptanedioate carboxy-lyase (rxn00313), EC 4.1.1.20
   H+ + meso-2,6-Diaminopimelate → CO2 + L-Lysine  (cytosol)

12. meso-2,6-diaminoheptanedioate:NADP+ oxidoreductase (deaminating) (rxn01991), EC 1.4.1.16
   H2O + NADP + meso-2,6-Diaminopimelate ⇌ NADPH + NH3 + H+ + L-2-Amino-6-oxopimelate  (cytosol)

13. UDP-N-acetylmuramoyl-L-alanyl-D-glutamate:meso-2,6- (rxn02011), EC 6.3.2.13
   ATP + meso-2,6-Diaminopimelate + UDP-N-acetylmuramoyl-L-alanyl-D-glutamate → ADP + Phosphate + H+ + UDP-N-acetylmuramoyl-L-alanyl-D-gamma-glutamyl-meso-2-6-diaminopimelate  (cytosol)

14. UDP-N-acetylmuramoyl-L-alanyl-D-glutamyl-meso-2,6- (rxn03164), EC 6.3.2.10, 6.3.2.15
   ATP + Ala-Ala + UDP-N-acetylmuramoyl-L-alanyl-D-gamma-glutamyl-meso-2-6-diaminopimelate → ADP + Phosphate + H+ + UDP-N-acetylmuramoyl-L-alanyl-D-glutamyl-6-carboxy-L-lysyl-D-alanyl- D-alanine  (cytosol)

15. LL-2,6-diaminoheptanedioate:2-oxoglutarate aminotransferase (rxn07441), EC 2.6.1.83
   2-Oxoglutarate + LL-2,6-Diaminopimelate → H2O + L-Glutamate + H+ + tetrahydrodipicolinate  (cytosol)